A KEGG organism pathway
Organism: Pseudomonas eucalypticola (Prokaryotes > Bacteria > other Gammaproteobacteria > Pseudomonas)
Genes are placed on KEGG's reference pathway by orthology. The organism may not use every step.

## Reactions
* 4-Methylcatechol => 3-Methyl-cis,cis-hexadienedioate. 4-Methylcatechol + Oxygen <=> 3-Methyl-cis,cis-hexadienedioate (R05299, EC 1.13.11.1). Catalysed by catechol 1,2-dioxygenase: catA (HWQ56_24485).
* 3-Methyl-cis,cis-hexadienedioate => 4-Methylmuconolactone. 4-Methylmuconolactone <=> 3-Methyl-cis,cis-hexadienedioate (R05300, EC 5.5.1.1). Catalysed by muconate cycloisomerase: HWQ56_24475.
* 3-Methyl-cis,cis-hexadienedioate <=> 3-Methylmuconolactone (R09229, EC 5.5.1.1). Catalysed by muconate cycloisomerase: HWQ56_24475.
* 2-Chloro-5-methylmaleylacetate => 5-Methylmaleylacetate. 2-Chloro-5-methylmaleylacetate + NADH + H+ <=> 5-Methylmaleylacetate + NAD+ + Hydrochloric acid (R09223, EC 1.3.1.32). Catalysed by maleylacetate reductase: HWQ56_18970.
* 5-Methylmaleylacetate => 2-Methyl-3-oxoadipate. 5-Methylmaleylacetate + NADH + H+ <=> 2-Methyl-3-oxoadipate + NAD+ (R09224, EC 1.3.1.32). Catalysed by maleylacetate reductase: HWQ56_18970.

Name of this pathway: Toluene degradation - Pseudomonas eucalypticola
KEGG pathway pez00623
Class: Metabolism > Xenobiotics biodegradation and metabolism
